Oxidoreductases: oxidizing metal ions (EC 1.16) in the metabolic network rhea_SYNY3 of Synechocystis sp. (strain ATCC 27184 / PCC 6803 / Kazusa)

- ferroxidase: 4 Fe(2+) + 4 H(+) + O2 <=> 4 Fe(3+) + 2 H2O [generic compartment 1]. Genes: bfrA. EC 1.16.3.1
